Organism: Mus caroli. Proteins placed by automatic annotation (unreviewed entries).

Member: aldose 1-epimerase (EC 5.1.3.3). Genes: Galm (A0A6P5NUM5)
  alpha-D-glucose = beta-D-glucose [RHEA:10264]
  alpha-D-galactose = beta-D-galactose [RHEA:28675]
Member: hexokinase (EC 2.7.1.1); glucokinase (EC 2.7.1.2). Genes: Hkdc1 (A0A6P5QJM0), Hk1 (A0A6P7RVW8)
  D-glucose + ATP = D-glucose 6-phosphate + ADP + H(+) [RHEA:17825]
  a D-hexose + ATP = a D-hexose 6-phosphate + ADP + H(+) [RHEA:22740]
Member: hexokinase (EC 2.7.1.1); glucokinase (EC 2.7.1.2). Genes: Hk2 (A0A6P5PXC2), Hk3 (A0A6P5QVB9)
  D-glucose + ATP = D-glucose 6-phosphate + ADP + H(+) [RHEA:17825]
  a D-hexose + ATP = a D-hexose 6-phosphate + ADP + H(+) [RHEA:22740]
  D-fructose + ATP = D-fructose 6-phosphate + ADP + H(+) [RHEA:16125]
Member: hexokinase (EC 2.7.1.1); glucokinase (EC 2.7.1.2). Genes: Gck (A0A6P5QNC4)
  D-glucose + ATP = D-glucose 6-phosphate + ADP + H(+) [RHEA:17825]
  a D-hexose + ATP = a D-hexose 6-phosphate + ADP + H(+) [RHEA:22740]
  D-fructose + ATP = D-fructose 6-phosphate + ADP + H(+) [RHEA:16125]
  D-mannose + ATP = D-mannose 6-phosphate + ADP + H(+) [RHEA:11028]

Pathway: hexose metabolism (carbohydrate metabolism) in Mus caroli.
